Protoporphyrin-IX biosynthesis in Clunio marinus

Class: Porphyrin-containing compound metabolism. Proteins placed by automatic annotation (unreviewed entries).

Sub-pathway: 5-aminolevulinate from glycine
Step 1 of 1: 5-aminolevulinate synthase (EC 2.3.1.37). Genes: CLUMA_CG015293 (A0A1J1IQH1)
  succinyl-CoA + glycine + H(+) = 5-aminolevulinate + CO2 + CoA [RHEA:12921]

Sub-pathway: coproporphyrinogen-III from 5-aminolevulinate
Step 1 of 4: porphobilinogen synthase (EC 4.2.1.24). Genes: CLUMA_CG011359 (A0A1J1ICI1)
  2 5-aminolevulinate = porphobilinogen + 2 H2O + H(+) [RHEA:24064]
Step 3 of 4: uroporphyrinogen-III synthase (EC 4.2.1.75). Genes: CLUMA_CG011181 (A0A1J1IDG8)
  hydroxymethylbilane = uroporphyrinogen III + H2O [RHEA:18965]
Step 4 of 4: uroporphyrinogen decarboxylase (EC 4.1.1.37). Genes: CLUMA_CG004658 (A0A1J1HXU0)
  uroporphyrinogen III + 4 H(+) = coproporphyrinogen III + 4 CO2 [RHEA:19865]

Sub-pathway: protoporphyrin-IX from protoporphyrinogen-IX
Step 1 of 1: protoporphyrinogen oxidase (EC 1.3.3.4). Genes: CLUMA_CG005168 (A0A1J1HVC6)
  protoporphyrinogen IX + 3 O2 = protoporphyrin IX + 3 H2O2 [RHEA:25576]

Not placed at a step:
Other members. Genes: CLUMA_CG015054 (A0A1J1IPS8), CLUMA_CG020480 (A0A1J1J529)
